C5-Branched dibasic acid metabolism in Brevundimonas huaxiensis
Subsystem of 2725493.3 (emmamglass/ProbioticsAndWomensHealth), a genome-scale metabolic model of Brevundimonas huaxiensis. It holds 3 reactions and 4 genes.
The model file names no subsystems; reactions are grouped by the subsystem or pathway that their identifiers have in BiGG, VMH, KEGG or MetaCyc, so a group may be only a fragment of its pathway.
The model names genes by KEGG entries, such as brev:E7T10_00910. These are probably homologs, not this organism's own genes.

reaction | equation | compartment | EC | gene rule | PMID
Itaconate--CoA ligase (ADP-forming) | Itaconate + ATP + CoA <=> Itaconyl-CoA + ADP + Phosphate | cytosol | 6.2.1.5 | brev:E7T10_00910 or brev:E7T10_00905 | -
Succinyl-CoA:citramalate CoA-transferase | Succinyl-CoA + Itaconate <=> Succinate + Itaconyl-CoA | cytosol | 2.8.3.20, 2.8.3.7 | mfla:GO485_26090 or brg:A4249_14290 | -
Succinyl-CoA:citramalate CoA-transferase | S-Citramalate + Succinyl-CoA <=> L-Citramalyl-CoA + Succinate | cytosol | 2.8.3.7 | mfla:GO485_26090 | -

Genes: brev:E7T10_00910, brev:E7T10_00905, mfla:GO485_26090, brg:A4249_14290